L-lysine biosynthesis via DAP pathway in Rhodoferax aquaticus

Class: Amino-acid biosynthesis. Proteins placed by automatic annotation (unreviewed entries).

Sub-pathway: (S)-tetrahydrodipicolinate from L-aspartate
Step 2 of 4: aspartate-semialdehyde dehydrogenase (EC 1.2.1.11). Genes: asd (EXZ61_06290, A0A515EMC3), asd (EXZ61_15145, A0A515ERW9)
  L-aspartate 4-semialdehyde + phosphate + NADP(+) = 4-phospho-L-aspartate + NADPH + H(+) [RHEA:24284]
Step 3 of 4: 4-hydroxy-tetrahydrodipicolinate synthase (EC 4.3.3.7). Genes: dapA (EXZ61_06885, A0A515EMN7), dapA (EXZ61_08595, A0A515ENH8)
  L-aspartate 4-semialdehyde + pyruvate = (2S,4S)-4-hydroxy-2,3,4,5-tetrahydrodipicolinate + H2O + H(+) [RHEA:34171]
Step 4 of 4: 4-hydroxy-tetrahydrodipicolinate reductase (EC 1.17.1.8). Genes: dapB (EXZ61_02660, A0A515EKI3)
  (S)-2,3,4,5-tetrahydrodipicolinate + NAD(+) + H2O = (2S,4S)-4-hydroxy-2,3,4,5-tetrahydrodipicolinate + NADH + H(+) [RHEA:35323]
  (S)-2,3,4,5-tetrahydrodipicolinate + NADP(+) + H2O = (2S,4S)-4-hydroxy-2,3,4,5-tetrahydrodipicolinate + NADPH + H(+) [RHEA:35331]

Sub-pathway: LL-2,6-diaminopimelate from (S)-tetrahydrodipicolinate (succinylase route)
Step 1 of 3: 2,3,4,5-tetrahydropyridine-2,6-dicarboxylate N-succinyltransferase (EC 2.3.1.117). Genes: dapD (EXZ61_10590, A0A515EPI8)
  (S)-2,3,4,5-tetrahydrodipicolinate + succinyl-CoA + H2O = (S)-2-succinylamino-6-oxoheptanedioate + CoA [RHEA:17325]
Step 3 of 3: succinyl-diaminopimelate desuccinylase (EC 3.5.1.18). Genes: dapE (EXZ61_10580, A0A515EPI6)
  N-succinyl-(2S,6S)-2,6-diaminopimelate + H2O = (2S,6S)-2,6-diaminopimelate + succinate [RHEA:22608]

Sub-pathway: DL-2,6-diaminopimelate from LL-2,6-diaminopimelate
Step 1 of 1: diaminopimelate epimerase (EC 5.1.1.7). Genes: dapF (EXZ61_04565, A0A515ELH2)
  (2S,6S)-2,6-diaminopimelate = meso-2,6-diaminopimelate [RHEA:15393]

Sub-pathway: L-lysine from DL-2,6-diaminopimelate
Step 1 of 1: diaminopimelate decarboxylase (EC 4.1.1.20). Genes: lysA (EXZ61_14450, A0A515ERK1)
  meso-2,6-diaminopimelate + H(+) = L-lysine + CO2 [RHEA:15101]
